Organism: Homo sapiens

Predicted complexes listed under this subunit:
1. [this subunit], VCPKMT [hu.MAP2]

Subunit: UBXN6